Carbohydrate-active enzymes of one genome, by CAZy family (locus or protein name [GenBank protein]).
Glycoside Hydrolases (GH) in 45 proteins; GlycosylTransferases (GT) in 29 proteins; Carbohydrate Esterases (CE) in 3 proteins; Carbohydrate-Binding Modules (CBM) in 6 proteins

GH1
  U6G28_02310 [WRS30542.1]
  U6G28_04250 [WRS30903.1]
GH2
  U6G28_10220 [WRS29876.1]
  U6G28_03230 [WRS30714.1]
  U6G28_07115 [WRS29298.1]
  U6G28_06670 [WRS29218.1]
  U6G28_04540 [WRS30956.1]
  U6G28_01480 [WRS30391.1]
GH3
  U6G28_04570 [WRS30962.1]
  U6G28_00890 [WRS30282.1]
  U6G28_04770 [WRS31002.1]
  U6G28_06245 [WRS29136.1]
  U6G28_08055 [WRS29475.1]
  U6G28_04585 [WRS30965.1]
  U6G28_04530 [WRS30954.1]
  U6G28_04580 [WRS30964.1]
  U6G28_08050 [WRS29474.1]
GH13
  U6G28_03510 [WRS30767.1]
  U6G28_09425 [WRS29733.1]
  U6G28_10425 [WRS29915.1]
  U6G28_10090 [WRS29858.1]
  U6G28_00235 [WRS30157.1]
GH20
  U6G28_00825 [WRS30272.1]
GH32
  U6G28_03515 [WRS30768.1]
  U6G28_03580 [WRS30781.1]
  U6G28_03505 [WRS30766.1]
GH36
  U6G28_10450 [WRS29920.1]
GH38
  U6G28_07315 [WRS29336.1]
GH65
  U6G28_00230 [WRS30156.1]
GH77
  U6G28_11315 (MalQ) [WRS30077.1]
GH91
  U6G28_03560 [WRS30777.1]
GH94
  U6G28_04150 [WRS30884.1]
GH112
  U6G28_03275 (GnpA) [WRS31184.1]
GH116
  U6G28_07530 [WRS29377.1]
GH125
  U6G28_03095 [WRS30691.1]
GH154+GH88
  U6G28_10470 [WRS29924.1]
GH172
  U6G28_03070 [WRS30686.1]
  U6G28_07525 [WRS29376.1]
GH183+CBM16
  U6G28_10575 [WRS29944.1]
GH184
  U6G28_10935 [WRS30006.1]
  U6G28_06515 [WRS29187.1]
GT2
  U6G28_04560 [WRS30960.1]
  U6G28_00560 [WRS30220.1]
  U6G28_00700 [WRS30248.1]
  U6G28_05655 [WRS31166.1]
  U6G28_05715 (fragment) [WRS29036.1]
  U6G28_03945 [WRS30846.1]
  U6G28_10530 [WRS29936.1]
  U6G28_00580 [WRS30224.1]
  U6G28_02245 [WRS30529.1]
  U6G28_05675 (fragment) [WRS29032.1]
  U6G28_06960 [WRS29273.1]
GT4
  U6G28_09950 (GlgA) [WRS29832.1]
  U6G28_09080 [WRS29667.1]
  U6G28_05735 [WRS29040.1]
  U6G28_05730 [WRS29039.1]
  U6G28_00155 [WRS30143.1]
  U6G28_00635 [WRS30235.1]
  U6G28_07025 [WRS29281.1]
GT4+GT4
  U6G28_00630 [WRS30234.1]
GT20
  U6G28_02825 [WRS30640.1]
GT28
  U6G28_07945 (MurG) [WRS29455.1]
GT35
  U6G28_05230 [WRS31086.1]
GT51
  U6G28_04020 [WRS30860.1]
  U6G28_03825 [WRS30824.1]
GTnc
  U6G28_05745 [WRS29041.1]
  U6G28_08325 [WRS29523.1]
  U6G28_00545 [WRS30217.1]
GTnc+GT2
  U6G28_00640 [WRS30236.1]
CE4
  U6G28_04715 [WRS30991.1]
CE7
  U6G28_10095 [WRS29859.1]
CE9
  U6G28_00290 [WRS30168.1]
CBM48+GH13
  U6G28_00190 (GlgX) [WRS30149.1]
  U6G28_00270 (GlgB) [WRS30164.1]
CBM50
  U6G28_00485 [WRS30205.1]
  U6G28_07860 [WRS29438.1]
CBM51+GH136
  U6G28_02135 [WRS30513.1]

The entry described above is Actinomycetaceae bacterium MB13-C1-2.